MapMan bin: Cellular respiration > oxidative phosphorylation > ATP synthase complex > peripheral MF1 subcomplex > subunit gamma
Species: Malus domestica
Database: MapMan bin assignment (PLAZA 5.0)
Identifier: 2.4.6.2.3
Parent bin: Cellular respiration > oxidative phosphorylation > ATP synthase complex > peripheral MF1 subcomplex

Genes assigned to this bin (2):
- MD14G1211800
- MD06G1202600
